Organism: Ideonella livida. Proteins placed by automatic annotation (unreviewed entries).

Sub-pathway: UDP-alpha-D-glucuronate from UDP-alpha-D-glucose
Step 1 of 1: UDP-glucose 6-dehydrogenase (EC 1.1.1.22). Genes: G3A44_08110 (A0A7C9PGA3)
  UDP-alpha-D-glucose + 2 NAD(+) + H2O = UDP-alpha-D-glucuronate + 2 NADH + 3 H(+) [RHEA:23596]

Pathway: UDP-alpha-D-glucuronate biosynthesis (nucleotide-sugar biosynthesis) in Ideonella livida.
